Regulon: Sobic.003G121400 targets
Species: Sorghum bicolor
Database: PlantRegMap
Method: promoter scan with the factor's binding motif, no further support

Genes with the motif in their promoter (696):
Sobic.004G004500, Sobic.002G069300, Sobic.002G151200, Sobic.010G221500, Sobic.002G053800, Sobic.004G281500, Sobic.010G177300, Sobic.001G480800, Sobic.002G398300, Sobic.008G074700, Sobic.004G117532, Sobic.010G055300, Sobic.010G023600, Sobic.001G385500, Sobic.007G076100, Sobic.001G485901, Sobic.003G344300, Sobic.002G021066, Sobic.002G236500, Sobic.001G155700, Sobic.003G433400, Sobic.002G018600, Sobic.008G128900, Sobic.006G228700, Sobic.005G168900,
Sobic.007G174000, Sobic.003G423800, Sobic.002G286500, Sobic.003G052200, Sobic.002G059000, Sobic.004G302200, Sobic.001G436300, Sobic.002G346000, Sobic.008G106400, Sobic.001G204700, Sobic.002G416600, Sobic.005G084000, Sobic.007G104201, Sobic.005G020000, Sobic.007G014400, Sobic.004G262300, Sobic.008G127400, Sobic.003G014900, Sobic.007G135700, Sobic.005G226150, Sobic.002G353800, Sobic.003G036800, Sobic.005G099100, Sobic.002G324200, Sobic.009G073600,
Sobic.001G344600, Sobic.010G199700, Sobic.006G191800, Sobic.004G332900, Sobic.003G373500, Sobic.004G006000, Sobic.002G423800, Sobic.003G032450, Sobic.006G034000, Sobic.004G124250, Sobic.004G288200, Sobic.007G137350, Sobic.001G100800, Sobic.002G217400, Sobic.005G167000, Sobic.005G113766, Sobic.006G133700, Sobic.010G115450, Sobic.010G147250, Sobic.001G217850, Sobic.010G040200, Sobic.006G193700, Sobic.002G372000, Sobic.005G150400, Sobic.003G253700,
Sobic.001G104800, Sobic.009G101000, Sobic.010G203500, Sobic.008G071900, Sobic.007G014600, Sobic.002G129300, Sobic.009G041700, Sobic.006G101800, Sobic.008G016900, Sobic.002G083800, Sobic.001G260701, Sobic.008G063600, Sobic.002G338200, Sobic.002G295500, Sobic.010G215201, Sobic.003G028500, Sobic.009G179500, Sobic.001G135100, Sobic.003G370000, Sobic.003G007100, Sobic.009G074200, Sobic.007G168600, Sobic.001G025700, Sobic.001G067200, Sobic.003G097500,
Sobic.002G087400, Sobic.002G119100, Sobic.004G355700, Sobic.001G406700, Sobic.001G378700, Sobic.005G058700, Sobic.004G155150, Sobic.010G055100, Sobic.005G124850, Sobic.003G283300, Sobic.004G105901, Sobic.010G125300, Sobic.005G064300, Sobic.010G185400, Sobic.009G061000, Sobic.008G170900, Sobic.001G458800, Sobic.001G257600, Sobic.004G005400, Sobic.002G414400, Sobic.010G018400, Sobic.002G242000, Sobic.007G149750, Sobic.010G162101, Sobic.001G164900,
Sobic.010G101200, Sobic.004G341000, Sobic.001G497000, Sobic.008G148900, Sobic.004G043001, Sobic.006G265200, Sobic.004G334100, Sobic.005G017632, Sobic.002G412200, Sobic.007G043800, Sobic.007G104866, Sobic.001G064600, Sobic.002G284300, Sobic.002G050700, Sobic.004G225300, Sobic.004G082600, Sobic.002G160800, Sobic.005G184500, Sobic.004G237400, Sobic.003G213900, Sobic.007G193400, Sobic.001G183633, Sobic.003G323700, Sobic.010G175100, Sobic.007G133850,
Sobic.002G078100, Sobic.002G127900, Sobic.003G405700, Sobic.005G227600, Sobic.010G105200, Sobic.001G436850, Sobic.002G291800, Sobic.009G087540, Sobic.006G268100, Sobic.005G030500, Sobic.006G015750, Sobic.009G030100, Sobic.001G080700, Sobic.008G065050, Sobic.003G432700, Sobic.001G131700, Sobic.005G123700, Sobic.005G051300, Sobic.003G444200, Sobic.003G012200, Sobic.001G222700, Sobic.006G024700, Sobic.004G355600, Sobic.001G239700, Sobic.004G054500,
Sobic.002G344201, Sobic.009G226400, Sobic.005G175150, Sobic.005G101900, Sobic.002G231100, Sobic.003G009900, Sobic.001G333100, Sobic.003G255332, Sobic.007G069000, Sobic.009G124600, Sobic.002G175600, Sobic.001G350300, Sobic.003G123100, Sobic.007G093400, Sobic.003G117200, Sobic.010G024200, Sobic.003G031600, Sobic.010G184201, Sobic.002G168300, Sobic.001G442400, Sobic.010G161700, Sobic.005G127300, Sobic.005G074800, Sobic.010G131950, Sobic.003G056300,
Sobic.004G070400, Sobic.001G130100, Sobic.007G185000, Sobic.005G164400, Sobic.009G172800, Sobic.002G160200, Sobic.006G128266, Sobic.010G082900, Sobic.006G055100, Sobic.007G130100, Sobic.007G041500, Sobic.006G250000, Sobic.007G159700, Sobic.002G143900, Sobic.009G169800, Sobic.003G443800, Sobic.001G261537, Sobic.009G180800, Sobic.002G042500, Sobic.007G214175, Sobic.003G305900, Sobic.005G092800, Sobic.002G121900, Sobic.001G427800, Sobic.001G174000,
Sobic.005G130450, Sobic.002G105501, Sobic.009G244700, Sobic.003G286650, Sobic.004G067500, Sobic.003G400900, Sobic.002G057500, Sobic.001G308000, Sobic.006G065000, Sobic.002G226400, Sobic.006G187500, Sobic.004G169900, Sobic.002G045850, Sobic.002G141800, Sobic.010G248150, Sobic.002G392800, Sobic.001G294200, Sobic.007G009100, Sobic.002G135700, Sobic.006G124000, Sobic.002G383050, Sobic.001G088100, Sobic.009G236500, Sobic.008G163200, Sobic.008G181000,
Sobic.004G126100, Sobic.010G246000, Sobic.006G015900, Sobic.006G226500, Sobic.004G050700, Sobic.001G422700, Sobic.007G062000, Sobic.007G083800, Sobic.009G244100, Sobic.008G192700, Sobic.010G240001, Sobic.003G094850, Sobic.008G078400, Sobic.003G403900, Sobic.002G015200, Sobic.009G223500, Sobic.003G174850, Sobic.002G034400, Sobic.009G067800, Sobic.006G001000, Sobic.003G217200, Sobic.008G066800, Sobic.007G017400, Sobic.001G371200, Sobic.003G061000,
Sobic.006G026250, Sobic.004G030501, Sobic.010G101400, Sobic.006G107000, Sobic.007G200000, Sobic.007G166500, Sobic.001G097800, Sobic.009G012700, Sobic.009G104700, Sobic.005G126300, Sobic.001G244500, Sobic.009G072400, Sobic.004G151600, Sobic.003G394900, Sobic.001G301200, Sobic.004G116500, Sobic.009G050700, Sobic.010G019800, Sobic.001G350000, Sobic.001G089600, Sobic.006G050700, Sobic.009G166200, Sobic.010G150900, Sobic.004G129100, Sobic.004G140850,
Sobic.005G156201, Sobic.005G231800, Sobic.010G258300, Sobic.007G137101, Sobic.006G067150, Sobic.005G159500, Sobic.009G227100, Sobic.002G270733, Sobic.009G086600, Sobic.008G125900, Sobic.003G307900, Sobic.010G266100, Sobic.002G054400, Sobic.001G112700, Sobic.005G112400, Sobic.007G185600, Sobic.008G167200, Sobic.K010500, Sobic.004G221600, Sobic.002G105101, Sobic.010G083000, Sobic.001G300301, Sobic.008G008300, Sobic.002G020100, Sobic.005G085901,
Sobic.009G113200, Sobic.003G308400, Sobic.010G157400, Sobic.010G206800, Sobic.008G084600, Sobic.006G033380, Sobic.002G106900, Sobic.004G263800, Sobic.005G197000, Sobic.004G042400, Sobic.002G357300, Sobic.007G011500, Sobic.002G083200, Sobic.010G152100, Sobic.009G107140, Sobic.010G182300, Sobic.001G463500, Sobic.002G291850, Sobic.001G098400, Sobic.006G210700, Sobic.008G033300, Sobic.004G084700, Sobic.003G035900, Sobic.010G260200, Sobic.005G057201,
Sobic.010G156000, Sobic.009G187600, Sobic.009G025100, Sobic.007G057000, Sobic.003G369566, Sobic.004G019500, Sobic.002G409100, Sobic.009G046300, Sobic.003G392900, Sobic.006G036500, Sobic.003G000150, Sobic.004G355200, Sobic.003G145100, Sobic.002G307400, Sobic.002G316800, Sobic.006G092800, Sobic.002G209100, Sobic.010G244400, Sobic.009G109200, Sobic.007G075100, Sobic.007G205400, Sobic.006G263250, Sobic.007G191400, Sobic.001G512300, Sobic.006G247900,
Sobic.007G194800, Sobic.005G022200, Sobic.009G007100, Sobic.010G037600, Sobic.003G279100, Sobic.004G312500, Sobic.005G124400, Sobic.006G186800, Sobic.001G428100, Sobic.009G233200, Sobic.010G241450, Sobic.009G023300, Sobic.007G166400, Sobic.001G382332, Sobic.002G061500, Sobic.001G065400, Sobic.005G017100, Sobic.004G323400, Sobic.004G036600, Sobic.001G203700, Sobic.002G088900, Sobic.008G050700, Sobic.003G298900, Sobic.001G177100, Sobic.009G025700,
Sobic.003G029150, Sobic.004G111200, Sobic.010G084600, Sobic.006G135550, Sobic.002G409600, Sobic.009G041100, Sobic.004G322400, Sobic.004G041100, Sobic.006G140450, Sobic.002G208000, Sobic.006G030600, Sobic.010G208300, Sobic.003G269800, Sobic.003G080100, Sobic.010G138700, Sobic.005G131700, Sobic.010G024500, Sobic.001G538700, Sobic.007G063200, Sobic.005G181500, Sobic.002G022100, Sobic.009G029100, Sobic.010G204000, Sobic.010G143200, Sobic.003G134000,
Sobic.007G087300, Sobic.001G043700, Sobic.001G220066, Sobic.001G249700, Sobic.004G262700, Sobic.002G254800, Sobic.008G090800, Sobic.009G122800, Sobic.003G229200, Sobic.004G235300, Sobic.003G087800, Sobic.009G186600, Sobic.007G122300, Sobic.008G016850, Sobic.008G124700, Sobic.007G018500, Sobic.010G086700, Sobic.007G029300, Sobic.003G208400, Sobic.007G198200, Sobic.004G306200, Sobic.003G131200, Sobic.008G156500, Sobic.003G108700, Sobic.004G159000,
Sobic.010G266200, Sobic.004G147800, Sobic.004G134000, Sobic.003G301600, Sobic.009G154000, Sobic.003G279500, Sobic.005G207100, Sobic.002G286300, Sobic.001G351400, Sobic.006G271000, Sobic.006G234500, Sobic.010G064000, Sobic.009G030300, Sobic.010G163600, Sobic.003G337000, Sobic.006G003901, Sobic.010G032000, Sobic.010G077400, Sobic.007G069800, Sobic.007G071900, Sobic.010G120400, Sobic.007G120600, Sobic.008G051100, Sobic.001G413900, Sobic.001G127000,
Sobic.006G028400, Sobic.005G050400, Sobic.004G203900, Sobic.004G068750, Sobic.010G250800, Sobic.003G259700, Sobic.003G043100, Sobic.003G198016, Sobic.003G021700, Sobic.007G104100, Sobic.009G043500, Sobic.003G287700, Sobic.008G191200, Sobic.003G250600, Sobic.006G250100, Sobic.001G542800, Sobic.009G101250, Sobic.008G060200, Sobic.006G016900, Sobic.003G053700, Sobic.002G170100, Sobic.005G097900, Sobic.010G039200, Sobic.003G189800, Sobic.003G335800,
Sobic.006G165600, Sobic.008G130700, Sobic.002G246200, Sobic.007G103800, Sobic.005G003750, Sobic.001G077300, Sobic.001G119500, Sobic.009G251400, Sobic.007G029400, Sobic.001G199100, Sobic.001G050900, Sobic.004G022500, Sobic.001G265800, Sobic.006G250600, Sobic.004G274100, Sobic.003G226700, Sobic.004G106000, Sobic.001G065150, Sobic.002G255400, Sobic.009G097300, Sobic.010G068600, Sobic.001G317500, Sobic.004G086700, Sobic.009G059100, Sobic.002G211600,
Sobic.006G133200, Sobic.004G162800, Sobic.001G395300, Sobic.002G023200, Sobic.002G156800, Sobic.001G339801, Sobic.001G462200, Sobic.001G271600, Sobic.008G090000, Sobic.010G005600, Sobic.001G138900, Sobic.002G389900, Sobic.001G343900, Sobic.004G192900, Sobic.003G015000, Sobic.010G102800, Sobic.007G004100, Sobic.010G232750, Sobic.003G198032, Sobic.002G371400, Sobic.002G264100, Sobic.001G436900, Sobic.001G435300, Sobic.001G250800, Sobic.004G277600,
Sobic.002G366300, Sobic.002G052900, Sobic.008G135600, Sobic.001G011400, Sobic.010G225300, Sobic.003G033500, Sobic.007G066600, Sobic.003G287450, Sobic.007G139500, Sobic.008G160000, Sobic.007G017200, Sobic.001G356700, Sobic.001G520000, Sobic.002G428900, Sobic.001G267600, Sobic.009G045400, Sobic.008G035600, Sobic.002G170900, Sobic.001G175800, Sobic.002G394900, Sobic.001G298400, Sobic.002G161800, Sobic.009G057000, Sobic.004G298250, Sobic.001G450050,
Sobic.001G418700, Sobic.001G127800, Sobic.008G107900, Sobic.004G252300, Sobic.007G175200, Sobic.005G198700, Sobic.007G013100, Sobic.009G064500, Sobic.004G083700, Sobic.004G262000, Sobic.001G275900, Sobic.009G012200, Sobic.007G034100, Sobic.001G304600, Sobic.002G305700, Sobic.009G042100, Sobic.002G391400, Sobic.004G200501, Sobic.004G317401, Sobic.006G060000, Sobic.001G332300, Sobic.010G241500, Sobic.001G461200, Sobic.009G130700, Sobic.009G015700,
Sobic.004G034200, Sobic.004G220900, Sobic.005G039800, Sobic.001G279200, Sobic.004G178300, Sobic.001G333200, Sobic.007G062100, Sobic.006G205400, Sobic.001G326800, Sobic.009G196900, Sobic.009G035700, Sobic.002G137200, Sobic.005G049000, Sobic.001G301800, Sobic.006G044200, Sobic.007G138300, Sobic.001G381900, Sobic.002G213701, Sobic.004G269800, Sobic.001G350900, Sobic.009G029600, Sobic.001G475100, Sobic.009G143100, Sobic.003G229400, Sobic.010G277400,
Sobic.007G220500, Sobic.008G046900, Sobic.001G270500, Sobic.008G110900, Sobic.003G113400, Sobic.003G255400, Sobic.002G094900, Sobic.010G037901, Sobic.002G419350, Sobic.001G506700, Sobic.009G097000, Sobic.006G212800, Sobic.007G008900, Sobic.005G177400, Sobic.005G094266, Sobic.003G153700, Sobic.007G003400, Sobic.002G158300, Sobic.010G276301, Sobic.005G146300, Sobic.001G209101, Sobic.003G332300, Sobic.008G010300, Sobic.001G273600, Sobic.001G411300,
Sobic.010G005000, Sobic.002G318900, Sobic.001G078500, Sobic.006G044800, Sobic.007G012800, Sobic.001G523700, Sobic.004G276133, Sobic.002G222200, Sobic.003G007000, Sobic.010G087600, Sobic.002G313500, Sobic.008G059200, Sobic.005G184400, Sobic.003G398300, Sobic.003G111600, Sobic.010G020100, Sobic.004G029800, Sobic.002G272000, Sobic.001G167600, Sobic.009G257300, Sobic.004G086600, Sobic.005G199151, Sobic.001G519000, Sobic.002G321200, Sobic.010G244300,
Sobic.004G040500, Sobic.003G178200, Sobic.007G179266, Sobic.002G045900, Sobic.001G339100, Sobic.005G073200, Sobic.006G033260, Sobic.002G336900, Sobic.005G025300, Sobic.008G004900, Sobic.008G130000, Sobic.005G090900, Sobic.001G251000, Sobic.003G032500, Sobic.004G215700, Sobic.003G105500, Sobic.003G126400, Sobic.005G184600, Sobic.007G092300, Sobic.007G213000, Sobic.002G011600
